# Glycosaminoglycan biosynthesis - chondroitin sulfate / dermatan sulfate - Fulmarus glacialis (Northern fulmar)
KEGG pathway fga00532
Organism: Fulmarus glacialis (Northern fulmar) (Eukaryotes > Animals > Birds > other Neoaves)
Derived from the reference map by orthology, which does not show that the pathway is active here.
Class: Metabolism > Glycan biosynthesis and metabolism

[Glycosaminoglycan biosynthesis, chondroitin sulfate backbone (module M00058, complete in this genome)]
1) (Gal)2 (GlcA)1 (Xyl)1 (Ser)1 => (Gal)2 (GalNAc)1 (GlcA)1 (Xyl)1 (Ser)1. UDP-N-acetyl-D-galactosamine + G00157 <=> UDP + G00158 (R05929, EC 2.4.1.174). Catalysed by chondroitin sulfate N-acetylgalactosaminyltransferase 1/2: CSGALNACT1 (104069672), CSGALNACT2 (104080048).
2) (Gal)2 (GalNAc)1 (GlcA)1 (Xyl)1 (Ser)1 => (Gal)2 (GalNAc)1 (GlcA)2 (Xyl)1 (Ser)1. UDP-D-glucuronate + G00158 <=> UDP + G00159 (R05931, EC 2.4.1.226). Catalysed by chondroitin polymerizing factor: CHPF (104082106); chondroitin polymerizing factor 2: CHPF2 (104070615); chondroitin sulfate synthase: 104081099, 104081659.
3) (Gal)2 (GalNAc)1 (GlcA)2 (Xyl)1 (Ser)1 => (Gal)2 (GalNAc)2 (GlcA)2 (Xyl)1 (Ser)1. UDP-N-acetyl-D-galactosamine + G00159 <=> UDP + G00160 (R05932, EC 2.4.1.175). Catalysed by chondroitin polymerizing factor: CHPF; chondroitin sulfate synthase: 104081099, 104081659.

[Glycosaminoglycan biosynthesis, linkage tetrasaccharide (module M00057, partly present)]
1) [Protein]-L-serine => (Xyl)1 (Ser)1. UDP-D-xylose + [Protein]-L-serine <=> UDP + G00154 (R05925, EC 2.4.2.26). Catalysed by protein xylosyltransferase: XYLT1 (104075737), XYLT2 (104076981).
2) (Xyl)1 (Ser)1 => (Gal)1 (Xyl)1 (Ser)1. UDP-D-galactose + G00154 <=> UDP + G00155 (R05926, EC 2.4.1.133). Catalysed by xylosylprotein 4-beta-galactosyltransferase: B4GALT7 (104074720).
3) (Gal)1 (Xyl)1 (Ser)1 => (Gal)2 (Xyl)1 (Ser)1. UDP-D-galactose + G00155 <=> UDP + G00156 (R05927, EC 2.4.1.134). Catalysed by galactosylxylosylprotein 3-beta-galactosyltransferase: B3GALT6 (104074823).
4) (Gal)2 (Xyl)1 (Ser)1 => (Gal)2 (GlcA)1 (Xyl)1 (Ser)1. Reaction R05928. No gene is listed for this step.

[Further reactions]
Chondroitin <=> Dermatan (R04104, EC 5.1.3.19). Catalysed by chondroitin-glucuronate 5-epimerase: DSE (104076589), DSEL (104079462).

[Other genes on the map]
CHST11 (104072425): carbohydrate sulfotransferase 11 [K01017; EC 2.8.2.5]
CHST12 (104076451): carbohydrate sulfotransferase 12 [K04742; EC 2.8.2.5]
104082120: carbohydrate sulfotransferase 11-like [K07779; EC 2.8.2.5]
CHST15 (104077100): carbohydrate sulfotransferase 15 [K08106; EC 2.8.2.33]
CHST14 (104075203): LOW QUALITY PROTEIN: carbohydrate sulfotransferase 14 [K08105; EC 2.8.2.35]

[Modules complete in this genome]
Glycosaminoglycan biosynthesis, chondroitin sulfate backbone (M00058)
